beta-Lactam resistance - Limosilactobacillus pontis
KEGG pathway lpon01501
Organism: Limosilactobacillus pontis (Prokaryotes > Bacteria > Bacilli > Limosilactobacillus)
Projected from a reference pathway through KEGG orthologs, so not all of it need apply to this organism.
Class: Human Diseases > Drug resistance: antimicrobial

The beta-lactam antibiotics are the most widely used group of antibiotics, which exert their effect by interfering with the structural crosslinking of peptidoglycans in bacterial cell walls. Over the past decades, a rapid increase in the number of beta-lactam-resistant clinical isolates is observed. Bacterial resistance to beta-lactam antibiotics can be achieved by any of the following strategies: producing inactivating enzymes called beta-lactamases, altering the beta-lactam targets of penicillin-binding proteins (PBPs), reducing transport of beta-lactams into the periplasmic space via changes in porins, and using the mechanisms for exclusion of beta-lactams by way of efflux pumps. Resistance may result from intrinsic properties of organisms, through gene mutations, and through plasmid- and transposon-specified genes.

[Interactions and regulation (reference wiring, genes placed by orthology)]
  LP475_07075 [penP] inhibits beta-Lactam antibiotics.
  beta-Lactam antibiotics inhibits LP475_04855 [mrcA] and LP475_05905 [pbp2A].

[Genes]
  LP475_07075: penicillin-binding protein [K17836; EC 3.5.2.6]
  LP475_04855: PBP1A family penicillin-binding protein [K05366; EC 2.4.99.28, 3.4.16.4]
  LP475_05905: PBP1A family penicillin-binding protein [K12555; EC 2.4.99.28, 3.4.16.4]
